Salicylic acid signaling

Organism: Selaginella moellendorffii
Source: Plant Reactome R-SMO-6788019

Inferred computationally, by protein orthology, from the curated rice pathway; names of forms and residue numbers follow that pathway's proteins.

Part of: Hormone signaling, transport, and metabolism

Steps (the source gives no order; links and order are inferred where one step's product is used by another):

Step 1: NPR1/NH1 activated by SA and Cu2+
Reaction: Cu2+ + ST + Homologues of OsNH1/NPR1 like (OS01G0194300) => activated NPR1/NH1
Takes place in: cytosol
Where:
  ST = salicylate
  Homologues of OsNH1/NPR1 like (OS01G0194300) = any of LOC9631130, LOC9630165
  activated NPR1/NH1 = complex of Cu2+, ST, Homologues of OsNH1/NPR1 like (OS01G0194300)
Followed by: step 2

Step 2: Nuclear uptake of activated NPR1/NH1
Reaction: activated NPR1/NH1 [cytosol] => activated NPR1/NH1 [nucleoplasm]
Followed by: step 3

Step 3: TGA2/4 like binds activated NPR1/NH1
Reaction: activated NPR1/NH1 + TGA2/4 like => TGA/activated NPR1
Takes place in: nucleoplasm
Where:
  TGA2/4 like = any of Homologues of OS03G0318600, Homologues of OS01G0808100
  Homologues of OS03G0318600 = any of LOC9645829, LOC9631420, TGA_g2, LOC9648062, LOC9641293
  Homologues of OS01G0808100 = any of LOC9643266, LOC9645829, LOC9631420, TGA_g2, LOC9648062, LOC9641293
  TGA/activated NPR1 = complex of activated NPR1/NH1, TGA2/4 like
Followed by: step 4

Step 4: SSN2 binds TGA/activated NPR1
Reaction: LOC9656776 + TGA/activated NPR1 => TGA/NPR1/SSN2 complex
Takes place in: nucleoplasm
Where:
  TGA/NPR1/SSN2 complex = complex of TGA/activated NPR1, LOC9656776

Step 5: Transcription of ICS1(Os09g0361500)
Outputs: Homologues of ICS1(Os09g0361500)
Takes place in: nucleoplasm
Positive regulators: activated CaM/CBP60g/SARD1 complex
Where:
  Homologues of ICS1(Os09g0361500) = any of LOC9639812, LOC9648771
  activated CaM/CBP60g/SARD1 complex = complex of Homologues of Os02g0177800, Ghost homologue of SARD1 putative, CaM/Ca2+
  Homologues of Os02g0177800 = any of LOC9651817, LOC9653919, LOC9629756, LOC9652668
  CaM/Ca2+ = complex of Ca2+, Ghost homologue of CaM

Step 6: Transcription of OSNAC4
Outputs: Homologues of OsNAC4 (Os01g0816100)
Takes place in: nucleoplasm
Positive regulators: Phosphorylated WRKY 45
Where:
  Homologues of OsNAC4 (Os01g0816100) = any of LOC9632419, LOC9630485, LOC9633766, LOC9641792, LOC9655799, LOC9636084

Step 7: SA binds and activates OsMPK6
Reaction: ST + Homologues of MPK6(Os10g0533600) => activated MPK6
Takes place in: cytosol
Where:
  Homologues of MPK6(Os10g0533600) = any of MPK4-2
  activated MPK6 = complex of ST, Homologues of MPK6(Os10g0533600)

Step 8: Proteasomal degradation of OsNH1/NPR1 like
Inputs: Homologues of OsNH1/NPR1 like (OS01G0194300)
Takes place in: cytosol

Step 9: Homologous recombiantion DNA repair (RAD51)
Reaction: LOC9633156 + DNA breakage => Homologous recombination/ DNA repair
Takes place in: nucleoplasm
Positive regulators: salicylate

Genes (23): LOC9629756, LOC9630165, LOC9630485, LOC9631130, LOC9631420, LOC9632419, LOC9633156, LOC9633766, LOC9636084, LOC9639812, LOC9641293, LOC9641792, LOC9643266, LOC9645829, LOC9648062, LOC9648771, LOC9651817, LOC9652668, LOC9653919, LOC9655799, LOC9656776, MPK4-2, TGA_g2